Ribosome - Francisella hispaniensis 3523
KEGG pathway fcn03010
Organism: Francisella hispaniensis 3523 (Prokaryotes > Bacteria > other Gammaproteobacteria > Francisella)
The steps and any description are KEGG's general ones. This genome's genes are matched to them by orthology.
Class: Genetic Information Processing > Translation

Genes:
Small Subunit Ribosomal RNA (FN3523_R0007): ssuRNA; SSU ribosomal RNA [K01977]
Small Subunit Ribosomal RNA (FN3523_R0023): ssuRNA; SSU ribosomal RNA [K01977]
Small Subunit Ribosomal RNA (FN3523_R0042): ssuRNA; SSU ribosomal RNA [K01977]
Large Subunit Ribosomal RNA (FN3523_R0010): lsuRNA; LSU ribosomal RNA [K01980]
Large Subunit Ribosomal RNA (FN3523_R0020): lsuRNA; LSU ribosomal RNA [K01980]
Large Subunit Ribosomal RNA (FN3523_R0039): lsuRNA; LSU ribosomal RNA [K01980]
FN3523_0144: SSU ribosomal protein S1p [K02945]
FN3523_0213: SSU ribosomal protein S2p (SAe) [K02967]
FN3523_0231: SSU ribosomal protein S3p (S3e) [K02982]
FN3523_0249: SSU ribosomal protein S4p (S9e) [K02986]
FN3523_0242: SSU ribosomal protein S5p (S2e) [K02988]
FN3523_1056: SSU ribosomal protein S6p [K02990]
FN3523_0222: SSU ribosomal protein S7p (S5e) [K02992]
FN3523_0239: SSU ribosomal protein S8p (S15Ae) [K02994]
FN3523_1359: SSU ribosomal protein S9p (S16e) [K02996]
FN3523_0224: SSU ribosomal protein S10p (S20e) [K02946]
FN3523_0248: SSU ribosomal protein S11p (S14e) [K02948]
FN3523_0221: SSU ribosomal protein S12p (S23e) [K02950]
FN3523_0247: SSU ribosomal protein S13p (S18e) [K02952]
FN3523_0238: SSU ribosomal protein S14p (S29e) Zinc-independent [K02954]
FN3523_0553: SSU ribosomal protein S15p (S13e) [K02956]
FN3523_1626: SSU ribosomal protein S16p [K02959]
FN3523_0234: SSU ribosomal protein S17p (S11e) [K02961]
FN3523_1055: SSU ribosomal protein S18p [K02963]
FN3523_0229: SSU ribosomal protein S19p (S15e) [K02965]
FN3523_0089: SSU ribosomal protein S20p [K02968]
FN3523_0442: SSU ribosomal protein S21p [K02970]
FN3523_0861: SSU ribosomal protein S21p [K02970]
FN3523_1636: LSU ribosomal protein L1p (L10Ae) [K02863]
FN3523_0228: LSU ribosomal protein L2p (L8e) [K02886]
FN3523_0225: LSU ribosomal protein L3p (L3e) [K02906]
FN3523_0226: LSU ribosomal protein L4p (L1e) [K02926]
FN3523_0237: LSU ribosomal protein L5p (L11e) [K02931]
FN3523_0240: LSU ribosomal protein L6p (L9e) [K02933]
FN3523_1054: LSU ribosomal protein L9p [K02939]
FN3523_1635: LSU ribosomal protein L10p (P0) [K02864]
FN3523_1637: LSU ribosomal protein L11p (L12e) [K02867]
FN3523_1634: LSU ribosomal protein L7/L12 (L23e) [K02935]
FN3523_1358: LSU ribosomal protein L13p (L13Ae) [K02871]
FN3523_0235: LSU ribosomal protein L14p (L23e) [K02874]
FN3523_0244: LSU ribosomal protein L15p (L27Ae) [K02876]
FN3523_0232: LSU ribosomal protein L16p (L10e) [K02878]
FN3523_0251: LSU ribosomal protein L17p [K02879]
FN3523_0241: LSU ribosomal protein L18p (L5e) [K02881]
FN3523_1623: LSU ribosomal protein L19p [K02884]
FN3523_1232: LSU ribosomal protein L20p [K02887]
FN3523_0625: LSU ribosomal protein L21p [K02888]
FN3523_0230: LSU ribosomal protein L22p (L17e) [K02890]
FN3523_0227: LSU ribosomal protein L23p (L23Ae) [K02892]
FN3523_0236: LSU ribosomal protein L24p (L26e) [K02895]
FN3523_0664: LSU ribosomal protein L25p [K02897]
FN3523_0626: LSU ribosomal protein L27p [K02899]
FN3523_0309: LSU ribosomal protein L28p [K02902]
FN3523_0233: LSU ribosomal protein L29p (L35e) [K02904]
FN3523_0243: LSU ribosomal protein L30p (L7e) [K02907]
FN3523_0263: LSU ribosomal protein L31p [K02909]
FN3523_1399: LSU ribosomal protein L32p [K02911]
FN3523_0308: LSU ribosomal protein L33p [K02913]
FN3523_0055: LSU ribosomal protein L34p [K02914]
FN3523_1233: LSU ribosomal protein L35p [K02916]
FN3523_0246: LSU ribosomal protein L36p [K02919]
